# Cell division > cytokinesis > endoplasmic reticulum (ER) reorganisation > ER body formation factor *(NAIP)

Organism: Solanum tuberosum
Source: MapMan bin assignment (Mercator4 v7, UniTato)

Genes assigned to this bin (3):
- Soltu.DM.07G028480
- Soltu.DM.01G023480
- Soltu.DM.10G000660

Identifier: 12.4.5.4
Parent bin: Cell division > cytokinesis > endoplasmic reticulum (ER) reorganisation
